Organism: Staphylococcus shinii. Proteins placed by automatic annotation (unreviewed entries).

Sub-pathway: protein N(6)-(lipoyl)lysine from lipoate
Step 1 of 2: lipoate--protein ligase (EC 6.3.1.20). Genes: BU112_12730 (A0A418ICK7), BU112_03040 (A0A418IHZ2)
  L-lysyl-[lipoyl-carrier protein] + (R)-lipoate + ATP = N(6)-[(R)-lipoyl]-L-lysyl-[lipoyl-carrier protein] + AMP + diphosphate + H(+) [RHEA:49288]

Pathway: protein lipoylation via exogenous pathway (protein modification) in Staphylococcus shinii.
